EMBL GEMs Roseivivax lentus DSM 29430: Arginine and proline metabolism
Organism: Roseivivax lentus DSM 29430
36 reactions and 32 genes.
The model file names no subsystems; reactions are grouped by the subsystem or pathway that their identifiers have in BiGG, VMH, KEGG or MetaCyc, so a group may be only a fragment of its pathway.

1. Acetylornithine deacetylase (ACODA), EC 3.5.1.16
   N2-Acetyl-L-ornithine + H2O → Acetate + Ornithine  (cytosol)
   Genes: WP_076444388.1

2. Ornithine carbamoyltransferase (OCBT), EC 2.1.3.3
   Carbamoyl phosphate + Ornithine ⇌ L-Citrulline + H+ + Phosphate  (cytosol)
   Genes: WP_076445324.1

3. Argininosuccinate synthase (ARGSS), EC 6.3.4.5
   L-Aspartate + ATP + L-Citrulline → AMP + N(omega)-(L-Arginino)succinate + H+ + Diphosphate  (cytosol)
   Genes: WP_076444045.1

4. Argininosuccinate lyase (ARGSL), EC 4.3.2.1
   N(omega)-(L-Arginino)succinate ⇌ L-Arginine + Fumarate  (cytosol)
   Genes: WP_076444143.1

5. Arginine decarboxylase (ARGDC), EC 4.1.1.19
   L-Arginine + H+ → Agmatine + CO2  (cytosol)
   Genes: WP_076445435.1 or WP_076449498.1

6. Agmatinase (AGMT), EC 3.5.3.11
   Agmatine + H2O → Putrescine + Urea  (cytosol)
   Genes: WP_076446799.1 or WP_076448271.1 or WP_076449951.1

7. Putrescine Transaminase (PTRCTA), EC 2.6.1.82
   2-Oxoglutarate + Putrescine → 4-Aminobutanal + L-Glutamate  (cytosol)

8. Aminobutyraldehyde dehydrogenase (ABUTD), EC 1.2.1.3
   4-Aminobutanal + H2O + NAD+ → 4-Aminobutanoate + 2 H+ + NADH  (cytosol)
   Genes: WP_076444683.1

9. 4-aminobutyrate transaminase (ABTA), EC 2.6.1.19
   4-Aminobutanoate + 2-Oxoglutarate → L-Glutamate + Succinic semialdehyde  (cytosol)
   Genes: WP_076445322.1 or WP_083950659.1

10. N-acetylglutamate synthase (ACGS), EC 2.3.1.1
   Acetyl-CoA + L-Glutamate → N-Acetyl-L-glutamate + CoA + H+  (cytosol)
   Genes: WP_076444672.1

11. Acetylglutamate kinase (ACGK), EC 2.7.2.8
   N-Acetyl-L-glutamate + ATP → N-Acetyl-L-glutamyl 5-phosphate + ADP  (cytosol)
   Genes: WP_076447389.1

12. N-acetyl-g-glutamyl-phosphate reductase (AGPR), EC 1.2.1.38
   N-Acetyl-L-glutamate 5-semialdehyde + NADP+ + Phosphate ⇌ N-Acetyl-L-glutamyl 5-phosphate + H+ + NADPH  (cytosol)

13. Acetylornithine transaminase (ACOTA), EC 2.6.1.11
   N2-Acetyl-L-ornithine + 2-Oxoglutarate ⇌ N-Acetyl-L-glutamate 5-semialdehyde + L-Glutamate  (cytosol)
   Genes: WP_076445322.1

14. N-acetylornithine deacetylase (NACODA)
   N-Acetyl-L-glutamate 5-semialdehyde + H2O → Acetate + L-Glutamate 5-semialdehyde  (cytosol)
   Genes: WP_076444388.1

15. L-glutamate 5-semialdehyde dehydratase (spontaneous) (G5SADs)
   L-Glutamate 5-semialdehyde → 1-Pyrroline-5-carboxylate + H+ + H2O  (cytosol)
   Genes: none (spontaneous)

16. 1-pyrroline-5-carboxylate dehydrogenase (P5CD), EC 1.5.1.12
   1-Pyrroline-5-carboxylate + 2 H2O + NAD+ → L-Glutamate + H+ + NADH  (cytosol)
   Genes: WP_076449193.1

17. Glutamate 5-kinase (GLU5K), EC 2.7.2.11
   ATP + L-Glutamate → ADP + L-Glutamate 5-phosphate  (cytosol)
   Genes: WP_076448362.1

18. Glutamate-5-semialdehyde dehydrogenase (G5SD), EC 1.2.1.41
   L-Glutamate 5-phosphate + H+ + NADPH → L-Glutamate 5-semialdehyde + NADP+ + Phosphate  (cytosol)
   Genes: WP_076448363.1

19. Pyrroline-5-carboxylate reductase (P5CR), EC 1.5.1.2
   1-Pyrroline-5-carboxylate + 2 H+ + NADPH → NADP+ + L-Proline  (cytosol)
   Genes: WP_076445592.1

20. Proline dehydrogenase (PROD2), EC 1.5.99.8
   FAD + L-Proline → 1-Pyrroline-5-carboxylate + FADH2 + H+  (cytosol)
   Genes: WP_076449193.1

21. Pyrroline-5-carboxylate reductase(nadh) (P5CRx), EC 1.5.99.8
   1-Pyrroline-5-carboxylate + 2 H+ + NADH → NAD+ + L-Proline  (cytosol)
   Genes: WP_076445592.1

22. Succinate-semialdehyde dehydrogenase (NAD) (SSALx), EC 1.2.1.24
   H2O + NAD+ + Succinic semialdehyde → 2 H+ + NADH + Succinate  (cytosol)
   Genes: WP_076444246.1 or WP_076449092.1

23. Succinate-semialdehyde dehydrogenase (NADP) (SSALy), EC 1.2.1.79
   H2O + NADP+ + Succinic semialdehyde → 2 H+ + NADPH + Succinate  (cytosol)
   Genes: WP_076444246.1 or WP_076444674.1 or WP_076449092.1 or WP_076449506.1

24. L Arginine pyruvate transaminase (ARUH), EC 2.6.1.84
   L-Arginine + Pyruvate ⇌ L-Alanine + 2-Oxoarginine  (cytosol)
   Genes: WP_076448287.1

25. Oxoarginine decarboxylase (OARGDC), EC 4.1.1.75
   H+ + 2-Oxoarginine → CO2 + 4-Guanidinobutanal  (cytosol)

26. 4 Guanidinobutanoate (GDBTALDH), EC 1.2.1.54
   H2O + NAD+ + 4-Guanidinobutanal → 2 H+ + NADH + 4 Guanidinobutanoate  (cytosol)

27. 4-Guanidinobutanoate amidinohydrolase (GUDBUTNAH), EC 3.5.3.7
   H2O + 4 Guanidinobutanoate → 4-Aminobutanoate + Urea  (cytosol)
   Genes: WP_076448982.1

28. Arginine succinyltransferase (AST), EC 2.3.1.109
   L-Arginine + Succinyl-CoA → CoA + H+ + N2-Succinyl-L-arginine  (cytosol)

29. Succinylarginine dihydrolase (SADH), EC 3.5.3.23
   2 H+ + 2 H2O + N2-Succinyl-L-arginine → CO2 + 2 Ammonium + N2-Succinyl-L-ornithine  (cytosol)
   Genes: WP_076445322.1

30. Succinylornithine transaminase (SOTA), EC 2.6.1.81
   2-Oxoglutarate + N2-Succinyl-L-ornithine → L-Glutamate + N2-Succinyl-L-glutamate 5-semialdehyde  (cytosol)
   Genes: WP_076445322.1

31. Succinylglutamic semialdehyde dehydrogenase (SGSAD), EC 1.2.1.71
   H2O + NAD+ + N2-Succinyl-L-glutamate 5-semialdehyde → 2 H+ + NADH + N2-Succinyl-L-glutamate  (cytosol)

32. Succinylglutamate desuccinylase (SGDS), EC 3.5.1.96
   H2O + N2-Succinyl-L-glutamate → L-Glutamate + Succinate  (cytosol)

33. Ornithine cyclodeaminase (ORNCD), EC 4.3.1.12
   Ornithine → Ammonium + L-Proline  (cytosol)
   Genes: WP_076446851.1 or WP_076447619.1 or WP_076450636.1

34. Ornithine transaminase (ORNTA), EC 2.6.1.13
   2-Oxoglutarate + Ornithine → L-Glutamate + L-Glutamate 5-semialdehyde  (cytosol)
   Genes: WP_076445322.1

35. Aminopeptidase (pro-gly) (AMPTASEPG)
   H2O + L-Prolinylglycine → Glycine + L-Proline  (cytosol)
   Genes: WP_076446258.1 or WP_076447835.1 or WP_076448281.1

36. Carbamoyl-phosphate synthase (glutamine-hydrolysing) (CBPS), EC 6.3.5.5
   2 ATP + L-Glutamine + H2O + Bicarbonate → 2 ADP + Carbamoyl phosphate + L-Glutamate + 2 H+ + Phosphate  (cytosol)
   Genes: WP_076446188.1 or WP_076447892.1 or (WP_076446188.1 and WP_076447892.1)

Genes: WP_076445322.1, WP_083950659.1, WP_076444683.1, WP_076447389.1, WP_076444672.1, WP_076444388.1, WP_076446799.1, WP_076448271.1, WP_076449951.1, WP_076446258.1, WP_076447835.1, WP_076448281.1, WP_076445435.1, WP_076449498.1, WP_076444143.1, WP_076444045.1, WP_076448287.1, WP_076446188.1, WP_076447892.1, WP_076448363.1, WP_076448362.1, WP_076448982.1, WP_076445324.1, WP_076446851.1, WP_076447619.1, WP_076450636.1, WP_076449193.1, WP_076445592.1, WP_076444246.1, WP_076449092.1, WP_076444674.1, WP_076449506.1